Pathway: Quorum sensing - Geitlerinema sp. PCC 7407
KEGG pathway gei02024
Organism: Geitlerinema sp. PCC 7407 (Prokaryotes > Bacteria > Cyanobacteriota > Geitlerinema)
Projected from a reference pathway through KEGG orthologs, so not all of it need apply to this organism.
Only part of this genome's gene assignments is listed here.
Class: Cellular Processes > Cellular community - prokaryotes

[Genes]
  GEI7407_3661: anthranilate synthase, component I [K01657; EC 4.1.3.27]
  GEI7407_0466: extracellular solute-binding protein family 5 [K02035]
  GEI7407_3492: signal recognition particle-docking protein FtsY [K03110]
  GEI7407_3401: membrane protein insertase, YidC/Oxa1 family [K03217]
  GEI7407_3392: diaminohydroxyphosphoribosylaminopyrimidine deaminase / 5-amino-6-(5-phosphoribosylamino)uracil reductase [K11752; EC 3.5.4.26, 1.1.1.193]
